Organism: Marinomonas alcarazii. Proteins placed by automatic annotation (unreviewed entries).

Sub-pathway: 3,4-dihydroxybenzoate from 3-dehydroquinate
Step 2 of 2: 3-dehydroshikimate dehydratase (EC 4.2.1.118). Genes: DFP75_105165 (A0A318V4E0)
  3-dehydroshikimate = 3,4-dihydroxybenzoate + H2O [RHEA:24848]

Pathway: 3,4-dihydroxybenzoate biosynthesis (aromatic compound metabolism) in Marinomonas alcarazii.
